Organism: Vibrio chagasii. Proteins placed by automatic annotation (unreviewed entries).

Other members. Genes: efp (BTO10_21145, A0A2S7V7Q1)

Pathway: polypeptide chain elongation (protein biosynthesis) in Vibrio chagasii.
